# O-Antigen repeat unit biosynthesis - Actinomyces slackii
KEGG pathway asla00542
Organism: Actinomyces slackii (Prokaryotes > Bacteria > Actinomycetota > Actinomyces)
The steps and any description are KEGG's general ones. This genome's genes are matched to them by orthology.
Class: Metabolism > Glycan biosynthesis and metabolism

Genes
* wecA (NCTC11923_01160): Undecaprenyl-phosphate alpha-N-acetylglucosaminyl 1-phosphate transferase [K02851; EC 2.7.8.33, 2.7.8.35]
